Organism: Thioalkalivibrio sulfidiphilus HL-EbGr7. Proteins placed by automatic annotation (unreviewed entries).

Member: UDP-glucose 4-epimerase (EC 5.1.3.2). Genes: Tgr7_2340 (B8GV74)
  UDP-alpha-D-glucose = UDP-alpha-D-galactose [RHEA:22168]

Pathway: galactose metabolism (carbohydrate metabolism) in Thioalkalivibrio sulfidiphilus HL-EbGr7.
